Pathway: beta-Alanine metabolism - Candidatus Pelagibacter ubique
KEGG pathway pub00410
Organism: Candidatus Pelagibacter ubique (Prokaryotes > Bacteria > Alphaproteobacteria > Pelagibacter)
Derived from the reference map by orthology, which does not show that the pathway is active here.
Only part of this genome's gene assignments is listed here.
Class: Metabolism > Metabolism of other amino acids

## Reactions
3-Oxopropanoate => Acetyl-CoA. 3-Oxopropanoate + CoA + NAD+ <=> Acetyl-CoA + CO2 + NADH + H+ (R00705, EC 1.2.1.18, 1.2.1.27). Catalysed by malonate-semialdehyde dehydrogenase (acetylating) / methylmalonate-semialdehyde dehydrogenase: mmsA (SAR11_0241).
3-Oxopropanoate => Acetyl-CoA. 3-Oxopropanoate + CoA + NADP+ <=> Acetyl-CoA + CO2 + NADPH + H+ (R00706, EC 1.2.1.18). Catalysed by malonate-semialdehyde dehydrogenase (acetylating) / methylmalonate-semialdehyde dehydrogenase: mmsA.
3-Oxopropanoate <=> beta-Alanine. L-Alanine + 3-Oxopropanoate <=> Pyruvate + beta-Alanine (R00907, EC 2.6.1.18). Catalysed by beta-alanine--pyruvate transaminase: bioA (SAR11_0808).
beta-Alanine => Pantothenate. ATP + (R)-Pantoate + beta-Alanine <=> AMP + Diphosphate + Pantothenate (R02473, EC 6.3.2.1). Catalysed by pantoate--beta-alanine ligase: panC (SAR11_1088).
3-Aminopropanal => beta-Alanine. 3-Aminopropanal + NAD+ + H2O <=> beta-Alanine + NADH + H+ (R00904, EC 1.2.1.3). Catalysed by aldehyde dehydrogenase (NAD+): SAR11_0862, SAR11_1328.
4-Aminobutyraldehyde => 4-Aminobutanoate. 4-Aminobutyraldehyde + NAD+ + H2O <=> 4-Aminobutanoate + NADH + H+ (R02549, EC 1.2.1.3). Catalysed by aldehyde dehydrogenase (NAD+): SAR11_0862, SAR11_1328.
